One subsystem of EMBL GEMs Mycobacterium parafortuitum CCUG 20999, a genome-scale metabolic model of Mycobacterium parafortuitum CCUG 20999: 3 reactions and 4 genes.
The model file names no subsystems; reactions are grouped by the subsystem or pathway that their identifiers have in BiGG, VMH, KEGG or MetaCyc, so a group may be only a fragment of its pathway.

1. Murein polymerizing transglycosylase
   2 Undecaprenyl-diphospho-N-acetylmuramoyl-(N-acetylglucosamine)-L-ala-D-glu-meso-2,6-diaminopimeloyl-D-ala-D-ala [cytosol] → 2 H+ [cytosol] + 2 Undecaprenyl diphosphate [cytosol] + Two linked disacharide pentapeptide murein units (uncrosslinked, middle of chain) [periplasm]
   Genes: WP_083142633.1

2. Murein crosslinking transpeptidase 1A:(A2pm->D-ala) (periplasm)
   Two linked disacharide pentapeptide murein units (uncrosslinked, middle of chain) → D-Alanine + Two disacharide linked murein units, pentapeptide crosslinked tetrapeptide (A2pm->D-ala) (middle of chain)  (periplasm)
   Genes: WP_083142689.1 or WP_083145575.1

3. Murein D,D-carboxypeptidase (murein5px4p) (periplasm), EC 3.4.16.4
   H2O + Two disacharide linked murein units, pentapeptide crosslinked tetrapeptide (A2pm->D-ala) (middle of chain) → D-Alanine + Two disacharide linked murein units, tetrapeptide corsslinked tetrapeptide (A2pm->D-ala) (middle of chain)  (periplasm)
   Genes: WP_083142035.1

Genes: WP_083142689.1, WP_083145575.1, WP_083142035.1, WP_083142633.1

Subsystem: Murein Biosynthesis